RNA biosynthesis > transcriptional regulation > Homeobox  transcription factor superfamily > transcription factor (KNOX)
Saccharum spontaneum, MapMan bin assignment (PLAZA 5.0)

Identifier: 15.5.3.4
Parent bin: RNA biosynthesis > transcriptional regulation > Homeobox  transcription factor superfamily

Genes assigned to this bin (38):
- Sspon.01G0028940-3C
- Sspon.01G0041880-1B
- Sspon.08G0019390-3D
- Sspon.01G0027730-2C
- Sspon.07G0014230-1A
- Sspon.08G0028440-1D
- Sspon.01G0028940-4D
- Sspon.01G0027730-1A
- Sspon.01G0001380-2D
- Sspon.01G0028940-2P
- Sspon.01G0025190-1A
- Sspon.01G0027730-3D
- Sspon.08G0004940-1P
- Sspon.01G0025190-2C
- Sspon.08G0004940-1A
- Sspon.07G0014230-3D
- Sspon.07G0014230-2B
- Sspon.01G0028940-1A
- Sspon.07G0014230-2P
- Sspon.01G0028940-4P
- Sspon.01G0028940-3P
- Sspon.08G0019390-1B
- Sspon.08G0004940-2P
- Sspon.01G0062300-1D
- Sspon.08G0004940-3C
- Sspon.01G0028940-1P
- Sspon.01G0025280-1A
- Sspon.08G0004940-4D
- Sspon.08G0004940-2B
- Sspon.01G0027720-2B
- Sspon.01G0001370-2B
- Sspon.01G0001380-1P
- Sspon.01G0028940-2B
- Sspon.01G0025180-1A
- Sspon.07G0014230-1P
- Sspon.08G0019390-2C
- Sspon.01G0025180-2C
- Sspon.01G0001380-1A
